cortisol signaling pathway
Rattus rattus, Rat Genome Database Pathway Ontology annotations

Cortisol, also known as hydrocortisone, is the most important glucocorticoid. Cortisol signaling, via binding to the glucocorticoid receptor present in almost every animal cell, is essential for many cellular and physiological functions.

Identifier: PW:0000569
Parent terms: is a transcription factor mediated signaling pathway; is a glucocorticoid signaling pathway; is a transcription pathway via transcription factor mediated signaling
Evidence codes: ISO sequence orthology

Genes annotated directly (19):
- Crebbp (CREB binding lysine acetyltransferase): ISO PMID:11306337
- Dnaja2 (DnaJ heat shock protein family (Hsp40) member A2): ISO PMID:16610357
- Ep300 (EP300 lysine acetyltransferase): ISO PMID:11306337
- Fkbp4 (FKBP prolyl isomerase 4): ISO PMID:16610357
- Fkbp5 (FKBP prolyl isomerase 5): ISO PMID:16610357
- Hsp90aa1 (heat shock protein 90 alpha family class A member 1): ISO PMID:16610357
- Hsp90ab1 (heat shock protein 90 alpha family class B member 1): ISO PMID:16610357
- Hspa4 (heat shock protein family A (Hsp70) member 4): ISO PMID:16610357
- Kat2b (lysine acetyltransferase 2B): ISO PMID:11306337
- Med1 (mediator complex subunit 1): ISO PMID:11306337
- Med14 (mediator complex subunit 14): ISO PMID:11306337
- Ncoa1 (nuclear receptor coactivator 1): ISO PMID:11306337
- Ncoa2 (nuclear receptor coactivator 2): ISO PMID:11306337
- Ncoa3 (nuclear receptor coactivator 3): ISO PMID:11306337
- Ncor2 (nuclear receptor corepressor 2): ISO PMID:20801081
- Nr3c1 (nuclear receptor subfamily 3 group C member 1): ISO PMID:16610357
- Ptges3 (prostaglandin E synthase 3): ISO PMID:16610357
- Smarca4 (SWI/SNF related BAF chromatin remodeling complex subunit ATPase 4): ISO PMID:11306337
- Stip1 (stress induced phosphoprotein 1): ISO PMID:16610357
